A KEGG organism pathway
Organism: Spirosoma endbachense (Prokaryotes > Bacteria > Bacteroidota > Spirosoma)
Derived from the reference map by orthology, which does not show that the pathway is active here.

Genes:
rpoB (GJR95_25115): DNA-directed RNA polymerase subunit beta [K03043; EC 2.7.7.6]
rpoC (GJR95_25110): DNA-directed RNA polymerase subunit beta' [K03046; EC 2.7.7.6]
GJR95_24910: DNA-directed RNA polymerase subunit alpha [K03040; EC 2.7.7.6]

The pathway described above: RNA polymerase - Spirosoma endbachense
KEGG pathway senf03020
Class: Genetic Information Processing > Transcription
